Secondary metabolism > terpenoids > cycloartenol biosynthesis
Marchantia polymorpha, MapMan bin assignment (MapMan store resource 538)

Identifier: 9.1.5
Parent bin: Secondary metabolism > terpenoids
Child terms with annotated genes: Secondary metabolism > terpenoids > cycloartenol biosynthesis > squalene synthase (1); Secondary metabolism > terpenoids > cycloartenol biosynthesis > squalene epoxidase (1); Secondary metabolism > terpenoids > cycloartenol biosynthesis > cycloartenol synthase (1)

Secondary metabolism > terpenoids > cycloartenol biosynthesis > squalene synthase (1):
mapoly0098s0008

Secondary metabolism > terpenoids > cycloartenol biosynthesis > squalene epoxidase (1):
- mapoly0001s0179

Secondary metabolism > terpenoids > cycloartenol biosynthesis > cycloartenol synthase (1):
mapoly0001s0399
